A KEGG organism pathway
Organism: Vibrio japonicus (Prokaryotes > Bacteria > other Gammaproteobacteria > Vibrio)
Derived from the reference map by orthology, which does not show that the pathway is active here.

## Genes
- dnaQ (NP165_09525): DNA polymerase III subunit epsilon [K02342; EC 2.7.7.7]
- NP165_12230: 3'-5' exonuclease [K02342; EC 2.7.7.7]
- NP165_14115: 3'-5' exonuclease [K02342; EC 2.7.7.7]
- dnaE (NP165_03290): DNA polymerase III subunit alpha [K02337; EC 2.7.7.7]
- dnaX (NP165_08585): DNA polymerase III subunit gamma/tau [K02343; EC 2.7.7.7]
- NP165_04645: DNA polymerase III subunit delta' [K02341; EC 2.7.7.7]
- holA (NP165_03415): DNA polymerase III subunit delta [K02340; EC 2.7.7.7]
- NP165_10655: DNA polymerase III subunit psi [K02344; EC 2.7.7.7]
- NP165_01935: DNA polymerase III subunit chi [K02339; EC 2.7.7.7]
- dnaN (NP165_00010): DNA polymerase III subunit beta [K02338; EC 2.7.7.7]
- NP165_01555: replicative DNA helicase [K02314; EC 5.6.2.3]
- dnaG (NP165_11130): DNA primase [K02316; EC 2.7.7.101]
- NP165_01710: single-stranded DNA-binding protein [K03111]
- rnhA (NP165_09530): ribonuclease HI [K03469; EC 3.1.26.4]
- rnhB (NP165_03285): ribonuclease HII [K03470; EC 3.1.26.4]
- polA (NP165_12880): DNA polymerase I [K02335; EC 2.7.7.7]
- ligA (NP165_03495): NAD-dependent DNA ligase LigA [K01972; EC 6.5.1.2]

The pathway described above: DNA replication - Vibrio japonicus
KEGG pathway vjp03030
Class: Genetic Information Processing > Replication and repair

A complex network of interacting proteins and enzymes is required for DNA replication. Generally, DNA replication follows a multistep enzymatic pathway. At the DNA replication fork, a DNA helicase (DnaB or MCM complex) precedes the DNA synthetic machinery and unwinds the duplex parental DNA in cooperation with the SSB or RPA. On the leading strand, replication occurs continuously in a 5 to 3 direction, whereas on the lagging strand, DNA replication occurs discontinuously by synthesis and joining of short Okazaki fragments. In prokaryotes, the leading strand replication apparatus consists of a DNA polymerase (pol III core), a sliding clamp (beta), and a clamp loader (gamma delta complex). The DNA primase (DnaG) is needed to form RNA primers. Normally, during replication of the lagging-strand DNA template, an RNA primer is removed either by an RNase H or by the 5 to 3 exonuclease activity of DNA pol I, and the DNA ligase joins the Okazaki fragments. In eukaryotes, three DNA polymerases (alpha, delta, and epsilon) have been identified. DNA primase forms a permanent complex with DNA polymerase alpha. PCNA and RFC function as a clamp and a clamp loader. FEN 1 and RNase H1 remove the RNA from the Okazaki fragments and DNA ligase I joins the DNA.
